Pyridoxal 5'-phosphate salvage in Paralcaligenes ureilyticus

Class: Cofactor metabolism. Proteins placed by automatic annotation (unreviewed entries).

Sub-pathway: pyridoxal 5'-phosphate from pyridoxine 5'-phosphate
Step 1 of 1: pyridoxal 5'-phosphate synthase (EC 1.4.3.5). Genes: pdxH (EDC26_11019, A0A4R3LZF5)
  pyridoxine 5'-phosphate + O2 = pyridoxal 5'-phosphate + H2O2 [RHEA:15149]
  pyridoxamine 5'-phosphate + O2 + H2O = pyridoxal 5'-phosphate + H2O2 + NH4(+) [RHEA:15817]
